DNA replication in Nitrospirillum viridazoti CBAmc

Class: Genetic information processing. Proteins placed by automatic annotation (unreviewed entries).

Member: ribonucleoside-diphosphate reductase (EC 1.17.4.1). Genes: Y958_03770 (A0A248JMS3), Y958_03780 (A0A248JMW1)
  a 2'-deoxyribonucleoside 5'-diphosphate + [thioredoxin]-disulfide + H2O = a ribonucleoside 5'-diphosphate + [thioredoxin]-dithiol [RHEA:23252]
